Organism: Paucidesulfovibrio gracilis DSM 16080. Proteins placed by automatic annotation (unreviewed entries).

Sub-pathway: menaquinol from 1,4-dihydroxy-2-naphthoate
Step 2 of 2: demethylmenaquinone methyltransferase (EC 2.1.1.163). Genes: menG (SAMN02745704_01679, A0A1T4X404)
  a 2-demethylmenaquinol + S-adenosyl-L-methionine = a menaquinol + S-adenosyl-L-homocysteine + H(+) [RHEA:42640]

Not placed at a step:
Member: futalosine hydrolase (EC 3.2.2.26). Genes: mqnB (SAMN02745704_01676, A0A1T4X1W9)
  futalosine + H2O = dehypoxanthine futalosine + hypoxanthine [RHEA:25904]
Member: aminodeoxyfutalosine synthase (EC 2.5.1.120). Genes: mqnE (SAMN02745704_00774, A0A1T4WBY7)
  3-[(1-carboxyvinyl)-oxy]benzoate + S-adenosyl-L-methionine + H2O = 6-amino-6-deoxyfutalosine + hydrogencarbonate + L-methionine + H(+) [RHEA:33075]
Member: cyclic dehypoxanthinyl futalosine synthase (EC 1.21.98.1). Genes: mqnC (SAMN02745704_00773, A0A1T4WBZ2)
  dehypoxanthine futalosine + S-adenosyl-L-methionine = cyclic dehypoxanthinylfutalosinate + 5'-deoxyadenosine + L-methionine + H(+) [RHEA:33083]
Member: 5,8-dihydroxy-2-naphthoate synthase (EC 4.1.99.29). Genes: mqnD (SAMN02745704_00776, A0A1T4WDT1)
  cyclic dehypoxanthinylfutalosinate = 1,4-dihydroxy-6-naphthoate + dihydroxyacetone [RHEA:33087]
Member: chorismate dehydratase (EC 4.2.1.151). Genes: mqnA (SAMN02745704_00772, A0A1T4WC03)
  chorismate = 3-[(1-carboxyvinyl)-oxy]benzoate + H2O [RHEA:40051]

Pathway: menaquinone biosynthesis (quinol/quinone metabolism) in Paucidesulfovibrio gracilis DSM 16080.
